beta-Lactam resistance - Corynebacterium ulcerans 809
KEGG pathway cuc01501
Organism: Corynebacterium ulcerans 809 (Prokaryotes > Bacteria > Actinomycetota > Corynebacterium)
Derived from the reference map by orthology, which does not show that the pathway is active here.
Class: Human Diseases > Drug resistance: antimicrobial

The beta-lactam antibiotics are the most widely used group of antibiotics, which exert their effect by interfering with the structural crosslinking of peptidoglycans in bacterial cell walls. Over the past decades, a rapid increase in the number of beta-lactam-resistant clinical isolates is observed. Bacterial resistance to beta-lactam antibiotics can be achieved by any of the following strategies: producing inactivating enzymes called beta-lactamases, altering the beta-lactam targets of penicillin-binding proteins (PBPs), reducing transport of beta-lactams into the periplasmic space via changes in porins, and using the mechanisms for exclusion of beta-lactams by way of efflux pumps. Resistance may result from intrinsic properties of organisms, through gene mutations, and through plasmid- and transposon-specified genes.

## Interactions and regulation (reference wiring, genes placed by orthology)
Key: -> activation, -| inhibition, => induced expression, =| repressed expression, --- binding, -+- dissociation, ..> indirect effect, -/- lost interaction, ... state change.
beta-Lactam antibiotics -| ftsI
beta-Lactam antibiotics -> CULC809_00802 [oppA] group (CULC809_00802 [oppA], CULC809_00803 [oppB], CULC809_00804 [oppC], CULC809_00805 [oppF]) (indirect effect)
CULC809_00802 [oppA] group -> CULC809_02018 [nagZ] (indirect effect)

## Genes
CULC809_02018: putative secreted protein [K01207; EC 3.2.1.52]
CULC809_00802: putative secreted protein [K15580]
CULC809_00803: putative membrane protein [K15581]
CULC809_00804: putative membrane protein [K15582]
CULC809_00805: hypothetical protein [K10823]
ftsI (CULC809_01502): penicillin-binding protein [K03587; EC 3.4.16.4]
